# Carbohydrate metabolism > starch metabolism > biosynthesis > starch synthase activities > starch synthase (SSIII)

Organism: Beta vulgaris subsp. vulgaris
Source: MapMan bin assignment (MapMan store resource 534)

Genes assigned to this bin (1):
- bv8_186180_hqgk

Identifier: 3.2.2.4.3
Parent bin: Carbohydrate metabolism > starch metabolism > biosynthesis > starch synthase activities
